# Lipid metabolism > sphingolipid biosynthesis > serine C-palmitoyltransferase complex > small regulatory subunit ssSPT

Organism: Setaria italica
Source: MapMan bin assignment (PLAZA 5.0)

Genes assigned to this bin (3):
- Seita.2G120000
- Seita.2G120100
- Seita.7G169000

Identifier: 5.4.1.3
Parent bin: Lipid metabolism > sphingolipid biosynthesis > serine C-palmitoyltransferase complex
